AGORA2 Exiguobacterium undae ERR2221363: Glycine, serine, alanine, and threonine metabolism
Organism: Exiguobacterium undae ERR2221363
11 reactions and 12 genes.

1. aspartate-semialdehyde dehydrogenase, EC 1.2.1.11
   L-Aspartate 4-semialdehyde + NADP+ + phosphate <=> 4-Phospho-L-aspartate + H+ + NADPH  (cytosol)
   Genes: ERR2221363.contigs.RAST.CDS.2411

2. aspartate kinase, EC 2.7.2.4
   L-aspartate + ATP <=> 4-Phospho-L-aspartate + ADP  (cytosol)
   Genes: ERR2221363.contigs.RAST.CDS.2412

3. Glycine Hydroxymethyltransferase, Reversible, EC 2.1.2.1
   L-serine + 5,6,7,8-Tetrahydrofolate <=> Glycine + H2O + 5,10-Methylenetetrahydrofolate  (cytosol)
   Genes: ERR2221363.contigs.RAST.CDS.1327

4. glycine-cleavage complex, EC 1.4.4.2
   Glycine + H+ + Lipoylprotein => S-Aminomethyldihydrolipoylprotein + CO2  (cytosol)
   Genes: ERR2221363.contigs.RAST.CDS.1144 or ERR2221363.contigs.RAST.CDS.1143

5. glycine cleavage complex, EC 2.1.2.10
   S-Aminomethyldihydrolipoylprotein + 5,6,7,8-Tetrahydrofolate => Dihydrolipolprotein + 5,10-Methylenetetrahydrofolate + Ammonium  (cytosol)
   Genes: ERR2221363.contigs.RAST.CDS.1142 and ERR2221363.contigs.RAST.CDS.2521

6. glycine-cleavage complex, EC 1.8.1.4
   Dihydrolipolprotein + NAD+ => H+ + Lipoylprotein + NADH  (cytosol)
   Genes: (ERR2221363.contigs.RAST.CDS.2521 and unknown gene) or (ERR2221363.contigs.RAST.CDS.1144 and ERR2221363.contigs.RAST.CDS.2521 and ERR2221363.contigs.RAST.CDS.1143)

7. glycine C-acetyltransferase, EC 2.3.1.29
   Acetyl-CoA + Glycine <=> L-2-amino-3-oxobutanoic acid + CoA  (cytosol)
   Genes: ERR2221363.contigs.RAST.CDS.1841

8. Threonine Aldolase, EC 4.1.2.5
   L-threonine <=> Acetaldehyde + Glycine  (cytosol)
   Genes: ERR2221363.contigs.RAST.CDS.296

9. 3-Phospho-D-glycerateNAD+ 2-oxidoreductase, EC 1.1.1.95
   3-Phospho-D-glycerate + NAD+ <=> 3-phosphonatooxypyruvate(3-) + H+ + NADH  (cytosol)
   Genes: ERR2221363.contigs.RAST.CDS.3175

10. Phosphoserine Transaminase, EC 2.6.1.52
   3-phosphonatooxypyruvate(3-) + L-glutamate => 2-Oxoglutarate + O-Phospho-L-serine  (cytosol)
   Genes: ERR2221363.contigs.RAST.CDS.3176

11. L-threonine dehydrogenase, EC 1.1.1.103
   NAD+ + L-threonine => L-2-amino-3-oxobutanoic acid + H+ + NADH  (cytosol)
   Genes: ERR2221363.contigs.RAST.CDS.1840